Glycolysis in Stanieria cyanosphaera PCC 7437

Genome GCF_000317575.1 (Cyanobacteriota); 12 of 18 orthologous groups present.

- Glk, Glucokinase (COG0837; EC 2.7.1.2): STA7437_RS04650 (WP_015192220.1, 366 aa)
- Pgi, Glucose-6-phosphate isomerase (COG0166; EC 5.3.1.9): STA7437_RS09500 (WP_015193169.1, 530 aa)
- PfkA, 6-phosphofructokinase, ATP- or PPi-dependent (COG0205; EC 2.7.1.11;EC 2.7.1.90): STA7437_RS02685 (WP_015191828.1, 374 aa)
- RbsK, 6-phosphofructokinase, ribokinase family (COG0524; EC 2.7.1.11): STA7437_RS09525 (WP_015193174.1, 310 aa), STA7437_RS13585 (WP_015193964.1, 287 aa), STA7437_RS17065 (WP_015194637.1, 330 aa)
- Fba, Fructose bisphosphate aldolase, class II (COG0191; EC 4.1.2.13): STA7437_RS04415 (WP_015192167.1, 359 aa)
- FbaB, Fructose bisphosphate aldolase, class IA (COG1830; EC 4.1.2.13): STA7437_RS21055 (WP_015195409.1, 360 aa)
- TpiA, Triosephosphate isomerase (COG0149; EC 5.3.1.1): STA7437_RS01305 (WP_015191564.1, 241 aa)
- GapA, Glyceraldehyde-3-phosphate dehydrogenase (COG0057; EC 1.2.1.12): STA7437_RS01130 (WP_015191528.1, 339 aa), STA7437_RS03015 (WP_015191894.1, 345 aa)
- Pgk, 3-phosphoglycerate kinase (COG0126; EC 2.7.2.3): STA7437_RS12035 (WP_015193656.1, 399 aa)
- GpmI, Phosphoglycerate mutase, BPG-independent (COG0696; EC 5.4.2.12): STA7437_RS13685 (WP_041620027.1, 533 aa)
- Eno, Enolase (COG0148; EC 4.2.1.11): STA7437_RS03020 (WP_015191895.1, 430 aa)
- PykF, Pyruvate kinase (COG0469; EC 2.7.1.40): STA7437_RS01825 (WP_015191664.1, 472 aa), STA7437_RS05600 (WP_015192399.1, 585 aa)
Not found in this genome: Hxk (COG5026), OxdD (COG2140), Pfk2 (COG4809), Fba1 (COG3588), GpmA (COG0588), ApgM (COG3635)
